A KEGG organism pathway
Organism: Novosphingobium ginsenosidimutans (Prokaryotes > Bacteria > Alphaproteobacteria > Novosphingobium)
Derived from the reference map by orthology, which does not show that the pathway is active here.

Genes
- wcaI (FRF71_07170): colanic acid biosynthesis glycosyltransferase WcaI [K03208]
- FRF71_08120: putative colanic acid biosynthesis acetyltransferase [K03818; EC 2.3.1.-]
- FRF71_08155: sugar transferase [K20997]
- FRF71_14240: exopolysaccharide biosynthesis polyprenyl glycosylphosphotransferase [K20997]
- FRF71_00685: serine acetyltransferase [K00640; EC 2.3.1.30]

This pathway is Exopolysaccharide biosynthesis - Novosphingobium ginsenosidimutans.
KEGG pathway ngf00543
Class: Metabolism > Glycan biosynthesis and metabolism

Extracellular polysaccharides or exopolysaccharides (EPS) are diverse macromolecules synthesized by microorganisms and secreted into the surrounding environment. Major parts of biofilms for bacterial communities are formed by exopolysaccharides, such as colonic acid, alginate, Psl polysaccharide, poly-N-acetyl-glucosamine and vibrio polysaccharide. Other examples of EPSs include amylovoran and stewartan in plant-pathogenic bacteria, as well as industrially used xanthan.
